# Pantothenate and CoA biosynthesis - Oceanihabitans sp. IOP_32
KEGG pathway oci00770
Organism: Oceanihabitans sp. IOP_32 (Prokaryotes > Bacteria > Bacteroidota > Oceanihabitans)
Genes are placed on KEGG's reference pathway by orthology. The organism may not use every step.
Only part of this genome's gene assignments is listed here.
Class: Metabolism > Metabolism of cofactors and vitamins

Coenzyme A biosynthesis, pantothenate => CoA (module M00120, complete in this genome)
1. Pantothenate => D-4'-Phosphopantothenate. ATP + Pantothenate <=> ADP + D-4'-Phosphopantothenate (R03018, EC 2.7.1.33). Catalysed by type III pantothenate kinase: FEZ18_03725.
2. D-4'-Phosphopantothenate => (R)-4'-Phosphopantothenoyl-L-cysteine. CTP + D-4'-Phosphopantothenate + L-Cysteine <=> CMP + Diphosphate + (R)-4'-Phosphopantothenoyl-L-cysteine (R04231, EC 6.3.2.5). Catalysed by phosphopantothenoylcysteine decarboxylase / phosphopantothenate---cysteine ligase: coaBC (FEZ18_14535).
3. (R)-4'-Phosphopantothenoyl-L-cysteine => Pantetheine 4'-phosphate. (R)-4'-Phosphopantothenoyl-L-cysteine <=> Pantetheine 4'-phosphate + CO2 (R03269, EC 4.1.1.36). Catalysed by phosphopantothenoylcysteine decarboxylase / phosphopantothenate---cysteine ligase: coaBC.
4. Pantetheine 4'-phosphate <=> Dephospho-CoA. ATP + Pantetheine 4'-phosphate <=> Diphosphate + Dephospho-CoA (R03035, EC 2.7.7.3). Catalysed by pantetheine-phosphate adenylyltransferase: coaD (FEZ18_10275).
5. Dephospho-CoA => CoA. ATP + Dephospho-CoA <=> ADP + CoA (R00130, EC 2.7.1.24). Catalysed by dephospho-CoA kinase: FEZ18_14505.

Pantothenate biosynthesis, valine/L-aspartate => pantothenate (module M00119, partly present)
1. L-Valine <=> 3-Methyl-2-oxobutanoic acid. L-Valine + 2-Oxoglutarate <=> 3-Methyl-2-oxobutanoic acid + L-Glutamate (R01214, EC 2.6.1.42). Catalysed by branched-chain amino acid aminotransferase: FEZ18_01995, FEZ18_09355.
2. 3-Methyl-2-oxobutanoic acid => 2-Dehydropantoate. 5,10-Methylenetetrahydrofolate + 3-Methyl-2-oxobutanoic acid + H2O <=> Tetrahydrofolate + 2-Dehydropantoate (R01226, EC 2.1.2.11). Catalysed by 3-methyl-2-oxobutanoate hydroxymethyltransferase: panB (FEZ18_12740).
3. 2-Dehydropantoate <=> (R)-Pantoate. Reaction R02472.
4. New starting compound: L-Aspartate => beta-Alanine. L-Aspartate <=> beta-Alanine + CO2 (R00489, EC 4.1.1.11). Catalysed by aspartate 1-decarboxylase: FEZ18_07600.
5. (R)-Pantoate + beta-Alanine => Pantothenate. ATP + (R)-Pantoate + beta-Alanine <=> AMP + Diphosphate + Pantothenate (R02473, EC 6.3.2.1). Catalysed by pantoate--beta-alanine ligase: FEZ18_07605.

Further reactions
  3-Aminopropanal => beta-Alanine. 3-Aminopropanal + NAD+ + H2O <=> beta-Alanine + NADH + H+ (R00904, EC 1.2.1.3). Catalysed by aldehyde dehydrogenase (NAD+): FEZ18_07055.
  Acyl-carrier protein => Pantetheine 4'-phosphate + Apo-[acyl-carrier protein]. Acyl-carrier protein + H2O <=> Pantetheine 4'-phosphate + Apo-[acyl-carrier protein] (R01623, EC 3.1.4.14). Catalysed by acyl carrier protein phosphodiesterase: FEZ18_00625.
  Pyruvate => (S)-2-Acetolactate. (S)-2-Acetolactate + CO2 <=> 2 Pyruvate (R00226, EC 2.2.1.6). Catalysed by acetolactate synthase I/II/III large subunit: ilvB (FEZ18_09860); acetolactate synthase I/III small subunit: ilvN (FEZ18_09865).
  (S)-2-Acetolactate => (R)-2,3-Dihydroxy-3-methylbutanoate. (R)-2,3-Dihydroxy-3-methylbutanoate + NADP+ <=> (S)-2-Acetolactate + NADPH + H+ (R04439, EC 1.1.1.86). Catalysed by ketol-acid reductoisomerase: ilvC (FEZ18_09870).
  (R)-2,3-Dihydroxy-3-methylbutanoate => 3-Methyl-2-oxobutanoic acid. (R)-2,3-Dihydroxy-3-methylbutanoate <=> 3-Methyl-2-oxobutanoic acid + H2O (R04441, EC 4.2.1.9). Catalysed by dihydroxy-acid dehydratase: ilvD (FEZ18_09855).
  Pantetheine => Pantetheine 4'-phosphate. ATP + Pantetheine <=> ADP + Pantetheine 4'-phosphate (R02971, EC 2.7.1.33). Catalysed by type III pantothenate kinase: FEZ18_03725.
  N-((R)-Pantothenoyl)-L-cysteine => (R)-4'-Phosphopantothenoyl-L-cysteine. ATP + N-((R)-Pantothenoyl)-L-cysteine <=> ADP + (R)-4'-Phosphopantothenoyl-L-cysteine (R04391, EC 2.7.1.33). Catalysed by type III pantothenate kinase: FEZ18_03725.

Modules complete in this genome
  Valine/isoleucine biosynthesis, pyruvate => valine / 2-oxobutanoate => isoleucine (M00019)
  Coenzyme A biosynthesis, pantothenate => CoA (M00120)
